UDP-N-acetyl-alpha-D-glucosamine biosynthesis in Mycobacterium triviale

Class: Nucleotide-sugar biosynthesis. Proteins placed by automatic annotation (unreviewed entries).

Sub-pathway: UDP-N-acetyl-alpha-D-glucosamine from N-acetyl-alpha-D-glucosamine 1-phosphate
Step 1 of 1: UDP-N-acetylglucosamine diphosphorylase (EC 2.7.7.23); glucosamine-1-phosphate N-acetyltransferase (EC 2.3.1.157). Genes: glmU (AWC30_07950, A0A1X2EL61)
  N-acetyl-alpha-D-glucosamine 1-phosphate + UTP + H(+) = UDP-N-acetyl-alpha-D-glucosamine + diphosphate [RHEA:13509]
  alpha-D-glucosamine 1-phosphate + acetyl-CoA = N-acetyl-alpha-D-glucosamine 1-phosphate + CoA + H(+) [RHEA:13725]
